S-methyl-5-thio-α-D-ribose 1-phosphate degradation I

Organism: Salvia miltiorrhiza Bunge
Source: RedsageCyc enzyme list, placed on PMN pathways by enzyme name (computationally predicted pathway/genome database)

Identifier: PWY-4361
Pathway class: S-methyl-5-thio-α-D-ribose 1-phosphate Degradation
Part of: L-methionine salvage cycle II (plants)
Linked pathways: S-methyl-5-thio-α-D-ribose 1-phosphate -> S-methyl-5'-thioadenosine degradation II; L-methionine -> S-adenosyl-L-methionine biosynthesis

Summary (from the reference record of this pathway):
General Background Polyamines, organic molecules with multiple amino groups, are critical for proper regulation of the cell cycle, and are synthesized in large amounts in rapidly growing cells. During polyamine synthesis L-methionine is consumed through the utilization of S-adenosyl-L-methionine (SAM), in a reaction that releases S-methyl-5'-thioadenosine (MTA) (see the pathway spermidine biosynthesis I for an example). MTA is a strong inhibitor of polyamine biosynthesis and transmethylation reactions, and its concentration is tightly regulated. This control is achieved through the methionine salvage I (bacteria and plants) pathway, where MTA is recycled through a series of reactions that convert its 5-methylthio-D-ribose moiety to L-methionine. About This Pathway The methionine salvage pathway is found in a wide variety of organisms, including bacteria, protozoa, plants and mammals. It has been partially characterized for a number of organisms, including rat [PMID 7852397, 7068632, 7007366], plants, yeast [PMID 3906034], bacteria and protozal parasites [PMID 8585735, 11443076]. The best characterized pathway is from the Gram-negative bacterium Klebsiella pneumoniae [PMID 8694776, 11371200, 9880484, 7852397, 8227039]. However, the initial steps of the methionine salvage pathway, between S-methyl-5'-thioadenosine (MTA) and 5-methylthioribulose-1-phosphate (MTRP), are different between microorganisms (such as the bacteria Klebsiella pneumoniae [PMID 8694776] and Bacillus subtilis [PMID 12022921]), protozoa (such as Giardia intestinalis and Plasmodium falciparum [PMID 2854458]) and mammalian cells. This pathway shows the methionine salvage pathway utilized by most bacteria. In all cases, MTRP is subsequently recycled to L-methionine by the same route. This metabolic differences in the first step of the pathway are being exploited for developing new drugs targeted against pathogenic microorganisms that utilize the MTA nucleosidase-MTR kinase pathway [PMID 2854458, 2153115, 1929327]. MTRP is coverted to 5-(methylthio)-2,3-dioxopentyl phosphate by the extraction of a water molecule, and the later is converted to 1,2-dihydroxy-5-(methylthio)pent-1-en-3-one by the enzyme 2,3-diketo-5-methylthiopentyl-1-phosphate enolase, which at least in some strains, such as Bacillus subtilis, is a member of the RubisCO protein family [PMID 17352497]. 1,2-dihydroxy-5-(methylthio)pent-1-en-3-one can be oxidized to 2-oxo-4-methylthiobutanoate (KMTB) non-enzymatically in the presence of air [PMID 7852397]. However, in the cell this reaction is catalyzed by the enzyme acireductone dioxygenase [Ni(II)-requiring] [PMID 11371200, 9880484]. It is yet unknown whether the non-enzymatic reaction occurs in vivo [PMID 7852397]. 1,2-dihydroxy-5-(methylthio)pent-1-en-3-one can also be oxidized to formate and 3-S-methylmercaptopropionate, which is a shunt of the methionine salvage pathway (see methylthiopropionate biosynthesis) [PMID 11371200, 9880484, 7852397]. Interestingly, the two reactions are catalyzed by enzymes that share a common polypeptide sequence and differ only in the metal ion present. The Fe-ARD enzyme catalyzes the conversion to 2-oxo-4-methylthiobutanoate, while the Ni-ARD enzyme produces 3-S-methylmercaptopropionate [PMID 12022880]. The purpose of this off-pathway reaction is yet unknown; it may, however, provide a mechanism for regulating L-methionine levels in vivo [PMID 11371200]. This Pathway in Plants: In plants, this methionine recycling pathway is known as the MTA or Yang Cycle. While studying the production of ethylene in apple fruit tissue, Baur and Yang noted that, although methionine was in quantities sufficient for the production of ethylene only for a few hours, ethylene was being produced for months. Since no volatile sulfur was detected, it was postulated that it was recycled to replenish the methionine pool. It was later shown that the methylthio group of MTA was recycled to methionine via 5'-methylthioribose (MTR) and 5'-methylthioribose-1-phosphate (MTR-1-P). It was initially thought that this methylthio group was transferred to a four carbon acceptor molecule such as homoserine to regenerate methionine. Later studies however showed that in plants, like in yeast cells, rat liver and bacterial extracts, the ribose moiety of MTA was also incorporated into the 2-aminobutyrate moiety of methionine. In animals, MTA is also recycled to methionine but not through the production of MTR. Instead, MTA is phosphorolytically cleaved by MTA phosphorylase (EC 2.4.2.28) to yield MTR-1-P. Although the participation of α-keto-γ-methylthiobutyric acid (KMB) as an intermediate in the Yang Cycle has been demonstrated in avocado extracts, little is known of the exact nature of the intermediates involved in the rest of the cycle. Key Notes on the plant Enzymes: Few enzymes have been characterized in plants for this pathway, and even fewer have been characterized with nucleic and/or protein sequences. The section of the pathway from SAM to MTR is fairly well characterized with enzymes purified from several species: methionine-adenosyltransferases (SAM), ACC synthases, MTA nucleosidases and MTR kinases. The latter part of the pathway, leading to the formation of KMB, has proven elusive. The conversion of KMB to methionine appears to occur rapidly as KMB does not seem to accumulate in plants. Recently, an enzyme from rice catalyzing the Fe2+-acireductone dioxygenase step (EC 1.13.11.54) has been isolated. This enzyme appears to have a preference for Fe2+ rather than Ni2+ suggesting the enzyme might be involved mostly in the methionine salvage I (bacteria and plants) rather than the shunt pathway producing the cytotoxic compound 3-S-methylthiopropionate (methylthiopropionate biosynthesis) [PMID 16297065]. Review: [PMID 19946895]

Reactions in order:
1. S-methyl-5-thio-α-D-ribose 1-phosphate => 5-(methylsulfanyl)-ribulose 1-phosphate (EC 5.3.1.23; 5.3.1.23-RXN)
   enzyme: 5-methylthioribose-1-phosphate isomerase, encoded by SMIL_00012836
2. 5-(methylsulfanyl)-ribulose 1-phosphate => 5-(methylsulfanyl)-2,3-dioxopentyl 1-phosphate + H2O (EC 4.2.1.109; R145-RXN)
   enzyme: methylthioribulose-1-phosphate dehydratase, encoded by SMIL_00008757, SMIL_00008758, SMIL_00006062, SMIL_00006063, SMIL_00023802
3. 5-(methylsulfanyl)-2,3-dioxopentyl 1-phosphate => H+ + 2-hydroxy-5-(methylsulfanyl)-3-oxopent-1-enyl 1-phosphate (EC 5.3.2.5; R82-RXN)
   enzyme: 2,3-diketo-5-methylthio-1-phosphopentane enolase, encoded by SMIL_00023802
4. 2-hydroxy-5-(methylsulfanyl)-3-oxopent-1-enyl 1-phosphate + H2O => 1,2-dihydroxy-5-(methylsulfanyl)pent-1-en-3-one + phosphate (EC 3.1.3.87; R83-RXN)
   enzyme: 2-hydroxy-3-keto-5-methylthiopentenyl-1- phosphate phosphatase, encoded by SMIL_00023802
5. 1,2-dihydroxy-5-(methylsulfanyl)pent-1-en-3-one + dioxygen => H+ + 4-(methylsulfanyl)-2-oxobutanoate + formate (EC 1.13.11.54; R147-RXN)
   enzyme: 1,2-dihydroxy-5-(methylthio)pent-1-en-3-one:oxygen oxidoreductase (formate-forming), encoded by SMIL_00001846, SMIL_00001847
6. 2-oxoglutaramate + L-methionine <=> L-glutamine + 4-(methylsulfanyl)-2-oxobutanoate (EC 2.6.1; RXN-15650)
   enzyme: 2-oxo-4-methylthiobutanoate-glutamine aminotransferase, encoded by SMIL_00008384, SMIL_00010745, SMIL_00014425
7. 2-oxoglutaramate + H2O => 2-oxoglutarate + ammonium (EC 3.5.1.3, 3.5.1.111; RXN-13072)
   enzyme: 2-oxoglutaramate amidase, encoded by SMIL_00004984

Genes (12): SMIL_00012836, SMIL_00008757, SMIL_00008758, SMIL_00006062, SMIL_00006063, SMIL_00023802, SMIL_00001846, SMIL_00001847, SMIL_00008384, SMIL_00010745, SMIL_00014425, SMIL_00004984
